Serine biosynthesis in Leptothermofonsia sichuanensis E412

Genome GCF_019891175.1 (Cyanobacteriota); 2 of 4 orthologous groups present.

- SerA, Phosphoglycerate dehydrogenase (COG0111; EC 1.1.1.95): J5X98_RS22755 (WP_223047339.1, 526 aa)
- GlyA, Glycine/serine hydroxymethyltransferase (COG0112; EC 2.1.2.1): J5X98_RS23735 (WP_225938232.1, 427 aa)
Not found in this genome: SerC (COG1932), SerB (COG0560)
